Organism: Cenchrus purpureus
Source: MapMan bin assignment (PLAZA 5.0)

CDC48-NPL4-UFD1 chaperone complex (22):
GWHGAORA002236, GWHGAORA005211, GWHGAORA015184, GWHGAORA015212, GWHGAORA015594, GWHGAORA019437, GWHGAORA021751, GWHGAORA021767, GWHGAORA021915, GWHGAORA022387, GWHGAORA026260, GWHGAORA040321, GWHGAORA040374, GWHGAORA041355, GWHGAORA042256, GWHGAORA052417, GWHGAORA054472, GWHGAORA054510, GWHGAORA058573, GWHGAORA062205, GWHGAORA062589, GWHGAORA062757

Subgroup 2 (43):
GWHGAORA028214, GWHGAORA037131, GWHGAORA062110, GWHGAORA026993, GWHGAORA008175, GWHGAORA012157, GWHGAORA024150, GWHGAORA002148, GWHGAORA027968, GWHGAORA009850, GWHGAORA038185, GWHGAORA021526, GWHGAORA029330, GWHGAORA009862, GWHGAORA049420, GWHGAORA036422, GWHGAORA050949, GWHGAORA056379, GWHGAORA054293, GWHGAORA064180, GWHGAORA050215, GWHGAORA006406, GWHGAORA022514, GWHGAORA052966, GWHGAORA048720,
GWHGAORA012149, GWHGAORA031016, GWHGAORA055355, GWHGAORA059591, GWHGAORA007062, GWHGAORA045395, GWHGAORA015578, GWHGAORA039146, GWHGAORA016485, GWHGAORA057153, GWHGAORA003232, GWHGAORA063002, GWHGAORA004202, GWHGAORA046441, GWHGAORA064809, GWHGAORA020600, GWHGAORA026108, GWHGAORA007036

Subgroup 3 (6):
GWHGAORA003536, GWHGAORA003522, GWHGAORA006074, GWHGAORA038492, GWHGAORA061225, GWHGAORA038505

Lipid (1):
GWHGAORA028081

Inner nuclear (4):
GWHGAORA057093, GWHGAORA022682, GWHGAORA029381, GWHGAORA061928

MapMan bin: Protein homeostasis > ubiquitin-proteasome system > membrane-associated protein degradation
Identifier: 19.2.4
Parent bin: Protein homeostasis > ubiquitin-proteasome system
Child terms with annotated genes: Protein homeostasis > ubiquitin-proteasome system > membrane-associated protein degradation > CDC48-NPL4-UFD1 chaperone complex (22); Protein homeostasis > ubiquitin-proteasome system > membrane-associated protein degradation > ER-associated protein degradation (ERAD) (43); Protein homeostasis > ubiquitin-proteasome system > membrane-associated protein degradation > chloroplast-associated protein degradation (CHLORAD) (6); Protein homeostasis > ubiquitin-proteasome system > membrane-associated protein degradation > lipid droplet-associated protein degradation (LDAD) (1); Protein homeostasis > ubiquitin-proteasome system > membrane-associated protein degradation > inner nuclear membrane-associated protein degradation (INMAD) (4)
